Iron-sulfur cluster biosynthesis in Cupriavidus gilardii J11

Class: Cofactor biosynthesis. Proteins placed by automatic annotation (unreviewed entries).

Member: cysteine desulfurase (EC 2.8.1.7). Genes: iscS (L602_003900000110, A0A562BA95)
  (sulfur carrier)-H + L-cysteine = (sulfur carrier)-SH + L-alanine [RHEA:43892]
